RNA processing > pre-mRNA splicing > spliceosome-associated non-snRNP MOS4-associated complex (MAC) > recruitment to spliceosome > arginine methyltransferase (PRMT5/CAU1)
Cenchrus purpureus, MapMan bin assignment (PLAZA 5.0)

Identifier: 16.2.5.3.1
Parent bin: RNA processing > pre-mRNA splicing > spliceosome-associated non-snRNP MOS4-associated complex (MAC) > recruitment to spliceosome

Genes assigned to this bin (2):
- GWHGAORA015266
- GWHGAORA058291
